Glycerol degradation via glycerol kinase pathway in Oceanisphaera avium

Class: Polyol metabolism. Proteins placed by automatic annotation (unreviewed entries).

Sub-pathway: sn-glycerol 3-phosphate from glycerol
Step 1 of 1: glycerol kinase (EC 2.7.1.30). Genes: glpK (CBP12_03870, A0A1Y0CVR4)
  glycerol + ATP = sn-glycerol 3-phosphate + ADP + H(+) [RHEA:21644]
